Glutathione biosynthesis in Gloeocapsopsis dulcis AAB1 = 1H9

Class: Sulfur metabolism. Proteins placed by automatic annotation (unreviewed entries).

Sub-pathway: glutathione from L-cysteine and L-glutamate
Step 2 of 2: glutathione synthase (EC 6.3.2.3). Genes: gshB (BWI75_17170, A0A6N8FYI7)
  gamma-L-glutamyl-L-cysteine + glycine + ATP = glutathione + ADP + phosphate + H(+) [RHEA:13557]
